A KEGG organism pathway
Organism: Mycobacterium tuberculosis H37Rv (Prokaryotes > Bacteria > Actinomycetota > Mycobacterium)
Derived from the reference map by orthology, which does not show that the pathway is active here.

[Reactions]
  L-Tyrosine <=> 3-(4-Hydroxyphenyl)pyruvate. L-Tyrosine + 2-Oxoglutarate <=> 3-(4-Hydroxyphenyl)pyruvate + L-Glutamate (R00734, EC 2.6.1.9). Catalysed by histidinol-phosphate aminotransferase: RVBD_1600, RVBD_2231c, RVBD_3772.
  Prephenate => 3-(4-Hydroxyphenyl)pyruvate. Prephenate + NAD+ <=> 3-(4-Hydroxyphenyl)pyruvate + CO2 + NADH + H+ (R01728, EC 1.3.1.12). Catalysed by prephenate dehydrogenase: RVBD_3754.

This pathway is Novobiocin biosynthesis - Mycobacterium tuberculosis H37Rv.
KEGG pathway mtv00401
Class: Metabolism > Biosynthesis of other secondary metabolites
